# Protein modification > glycosylation > N-linked glycosylation > oligosaccharyl transferase (OST) complex > component STT3

Organism: Quercus lobata
Source: MapMan bin assignment (PLAZA 5.0)

Genes assigned to this bin (2):
- STT3A (staurosporin and temperature sensitive 3-like A)
- STT3B (staurosporin and temperature sensitive 3-like b)

Identifier: 18.1.1.5.7
Parent bin: Protein modification > glycosylation > N-linked glycosylation > oligosaccharyl transferase (OST) complex
